L-phenylalanine degradation in Vibrio renipiscarius

Class: Amino-acid degradation. Proteins placed by automatic annotation (unreviewed entries).

Sub-pathway: acetoacetate and fumarate from L-phenylalanine
Step 1 of 6: phenylalanine 4-monooxygenase (EC 1.14.16.1). Genes: phhA (OJ16_17945, A0A0C2NK75)
  (6R)-L-erythro-5,6,7,8-tetrahydrobiopterin + L-phenylalanine + O2 = (4aS,6R)-4a-hydroxy-L-erythro-5,6,7,8-tetrahydrobiopterin + L-tyrosine [RHEA:20273]
